Organism: Methanohalobium evestigatum Z-7303. Proteins placed by automatic annotation (unreviewed entries).

Sub-pathway: L-leucine from 3-methyl-2-oxobutanoate
Step 2 of 4: 3-isopropylmalate dehydratase (EC 4.2.1.33). Genes: leuD (Metev_0083, D7E5Z3), leuC (Metev_1371, D7E9F7), leuC (Metev_1779, D7EB99)
  (2R,3S)-3-isopropylmalate = (2S)-2-isopropylmalate [RHEA:32287]
Step 4 of 4: branched-chain-amino-acid transaminase (EC 2.6.1.42). Genes: ilvE (Metev_1885, D7EA45)
  L-valine + 2-oxoglutarate = 3-methyl-2-oxobutanoate + L-glutamate [RHEA:24813]
  L-leucine + 2-oxoglutarate = 4-methyl-2-oxopentanoate + L-glutamate [RHEA:18321]
  L-isoleucine + 2-oxoglutarate = (S)-3-methyl-2-oxopentanoate + L-glutamate [RHEA:24801]

Pathway: L-leucine biosynthesis (amino-acid biosynthesis) in Methanohalobium evestigatum Z-7303.
